One subsystem of AGORA2 Numidum massiliense mt3, a genome-scale metabolic model of Numidum massiliense mt3, version 2.01: 133 reactions and 130 genes.
Reactions are grouped by the subsystem they have in other AGORA2 strains.

reaction | equation | compartment | EC | gene rule | PMID
1,2 diacylglycerol transport (extracellular to cytoplasm, n-C18:0) | 1,2-Diacyl-sn-glycerol (dioctadecanoyl, n-C18:0) [extracellular] -> 1,2-Diacyl-sn-glycerol (dioctadecanoyl, n-C18:0) [cytoplasm] | several | - | - | -
3-Hydroxyphenylacetate transport in via proton symport reversible | 3-Hydroxyphenylacetate [extracellular] + H+ [extracellular] <-> 3-Hydroxyphenylacetate [cytoplasm] + H+ [cytoplasm] | several | - | - | -
(3,4-dihydroxyphenyl)acetate transport in via proton symport reversible | (3,4-dihydroxyphenyl)acetate [extracellular] + H+ [extracellular] <-> (3,4-dihydroxyphenyl)acetate [cytoplasm] + H+ [cytoplasm] | several | - | - | -
Acetoacetate Transport via Proton Symport | Acetoacetate [extracellular] + H+ [extracellular] <-> Acetoacetate [cytoplasm] + H+ [cytoplasm] | several | - | BN1247_RS04920 | -
Acetaldehyde Reversible Transport | Acetaldehyde [extracellular] <-> Acetaldehyde [cytoplasm] | several | - | - | -
N-Acetyl-D-glucosamine transport via PEP:Pyr PTS | N-acetyl-D-glucosamine [extracellular] + Phosphoenolpyruvate [cytoplasm] -> N-acetyl-D-glucosamine 6-phosphate(2-) [cytoplasm] + Pyruvate [cytoplasm] | several | 2.7.1.69 | BN1247_RS09570 and unknown gene and BN1247_RS09570 and BN1247_RS10155 | -
Adenosylcobalamin transport via ABC system | Adenosylcobalamin [extracellular] + ATP [cytoplasm] + H2O [cytoplasm] -> Adenosylcobalamin [cytoplasm] + ADP [cytoplasm] + H+ [cytoplasm] + phosphate [cytoplasm] | several | - | unknown gene and (BN1247_RS12395 or BN1247_RS08995 or BN1247_RS15985) and BN1247_RS15980 | -
2-oxoglutarate reversible transport via symport | 2-Oxoglutarate [extracellular] + H+ [extracellular] <-> 2-Oxoglutarate [cytoplasm] + H+ [cytoplasm] | several | - | BN1247_RS03920 | -
L-alanyl-L-aspartate transport via ABC system | L-alanyl-L-aspartate [extracellular] + ATP [cytoplasm] + H2O [cytoplasm] -> ADP [cytoplasm] + L-alanyl-L-aspartate [cytoplasm] + H+ [cytoplasm] + phosphate [cytoplasm] | several | - | BN1247_RS08480 or BN1247_RS16730 or BN1247_RS16840 or BN1247_RS08465 or BN1247_RS16720 or BN1247_RS11460 or BN1247_RS11455 or BN1247_RS08485 or BN1247_RS16725 or BN1247_RS16835 or BN1247_RS16850 or BN1247_RS16845 or BN1247_RS11450 or BN1247_RS08445 or BN1247_RS08475 or BN1247_RS16735 or BN1247_RS16710 | -
L-alanyl-L-glutamine transport via ABC system | L-alanyl-L-glutamine [extracellular] + ATP [cytoplasm] + H2O [cytoplasm] -> ADP [cytoplasm] + L-alanyl-L-glutamine [cytoplasm] + H+ [cytoplasm] + phosphate [cytoplasm] | several | - | BN1247_RS16730 or BN1247_RS16840 or BN1247_RS08480 or BN1247_RS11460 or BN1247_RS08465 or BN1247_RS16720 or BN1247_RS16835 or BN1247_RS16725 or BN1247_RS11455 or BN1247_RS08485 or BN1247_RS16845 or BN1247_RS16850 or BN1247_RS16710 or BN1247_RS16735 or BN1247_RS08475 or BN1247_RS08445 or BN1247_RS11450 | -
L-alanyl-L-glutamate transport via ABC system | L-alanyl-L-glutamate [extracellular] + ATP [cytoplasm] + H2O [cytoplasm] -> ADP [cytoplasm] + L-alanyl-L-glutamate [cytoplasm] + H+ [cytoplasm] + phosphate [cytoplasm] | several | - | BN1247_RS16730 or BN1247_RS16840 or BN1247_RS08480 or BN1247_RS11460 or BN1247_RS08465 or BN1247_RS16720 or BN1247_RS08485 or BN1247_RS11455 or BN1247_RS16725 or BN1247_RS16835 or BN1247_RS16845 or BN1247_RS16850 or BN1247_RS16735 or BN1247_RS16710 or BN1247_RS08475 or BN1247_RS08445 or BN1247_RS11450 | -
L-alanylglycine transport via ABC system | L-alanylglycine [extracellular] + ATP [cytoplasm] + H2O [cytoplasm] -> ADP [cytoplasm] + L-alanylglycine [cytoplasm] + H+ [cytoplasm] + phosphate [cytoplasm] | several | - | BN1247_RS16730 or BN1247_RS16840 or BN1247_RS08480 or BN1247_RS11460 or BN1247_RS16720 or BN1247_RS08465 or BN1247_RS08485 or BN1247_RS11455 or BN1247_RS16725 or BN1247_RS16835 or BN1247_RS16845 or BN1247_RS16850 or BN1247_RS16735 or BN1247_RS16710 or BN1247_RS08445 or BN1247_RS08475 or BN1247_RS11450 | -
L-alanyl-L-histidine transport via ABC system | L-alanyl-L-histidine [extracellular] + ATP [cytoplasm] + H2O [cytoplasm] -> ADP [cytoplasm] + L-alanyl-L-histidine [cytoplasm] + H+ [cytoplasm] + phosphate [cytoplasm] | several | - | BN1247_RS08480 or BN1247_RS16840 or BN1247_RS16730 or BN1247_RS11460 or BN1247_RS08465 or BN1247_RS16720 or BN1247_RS16725 or BN1247_RS11455 or BN1247_RS08485 or BN1247_RS16835 or BN1247_RS16850 or BN1247_RS16845 or BN1247_RS11450 or BN1247_RS08445 or BN1247_RS08475 or BN1247_RS16710 or BN1247_RS16735 | -
L-alanyl-L-leucine transport via ABC system | L-alanyl-L-leucine [extracellular] + ATP [cytoplasm] + H2O [cytoplasm] -> ADP [cytoplasm] + L-alanyl-L-leucine [cytoplasm] + H+ [cytoplasm] + phosphate [cytoplasm] | several | - | BN1247_RS16730 or BN1247_RS16840 or BN1247_RS08480 or BN1247_RS11460 or BN1247_RS16720 or BN1247_RS08465 or BN1247_RS16835 or BN1247_RS08485 or BN1247_RS11455 or BN1247_RS16725 or BN1247_RS16850 or BN1247_RS16845 or BN1247_RS11450 or BN1247_RS08475 or BN1247_RS08445 or BN1247_RS16735 or BN1247_RS16710 | -
L-alanyl-L-threonine transport via ABC system | L-alanyl-L-threonine [extracellular] + ATP [cytoplasm] + H2O [cytoplasm] -> ADP [cytoplasm] + L-alanyl-L-threonine [cytoplasm] + H+ [cytoplasm] + phosphate [cytoplasm] | several | - | BN1247_RS08480 or BN1247_RS16840 or BN1247_RS16730 or BN1247_RS11460 or BN1247_RS08465 or BN1247_RS16720 or BN1247_RS11455 or BN1247_RS08485 or BN1247_RS16725 or BN1247_RS16835 or BN1247_RS16845 or BN1247_RS16850 or BN1247_RS08475 or BN1247_RS08445 or BN1247_RS11450 or BN1247_RS16710 or BN1247_RS16735 | -
Alanine-Sodium symporter | L-alanine [extracellular] + Sodium [extracellular] <-> L-alanine [cytoplasm] + Sodium [cytoplasm] | several | - | BN1247_RS04345 | -
arbutin transport via PEP:Pyr PTS | Arbutin [extracellular] + Phosphoenolpyruvate [cytoplasm] -> Arbutin 6-phosphate [cytoplasm] + Pyruvate [cytoplasm] | several | - | BN1247_RS10155 and BN1247_RS10420 and unknown gene and BN1247_RS10420 and BN1247_RS10420 | -
L-arabinose transport via ABC system | L-arabinose [extracellular] + ATP [cytoplasm] + H2O [cytoplasm] -> ADP [cytoplasm] + L-arabinose [cytoplasm] + H+ [cytoplasm] + phosphate [cytoplasm] | several | 3.6.3.17 | ((BN1247_RS14055 or BN1247_RS00330) and (BN1247_RS00340 or BN1247_RS14060) and (BN1247_RS14065 or BN1247_RS00335)) or BN1247_RS15975 | -
arsenobetaine transport in via ABC system | Arsenobetaine [extracellular] + ATP [cytoplasm] + H2O [cytoplasm] -> ADP [cytoplasm] + Arsenobetaine [cytoplasm] + H+ [cytoplasm] + phosphate [cytoplasm] | several | - | BN1247_RS00535 and BN1247_RS00540 and BN1247_RS00545 | -
arsenobetaine transport in via proton symport | Arsenobetaine [extracellular] + H+ [extracellular] <-> Arsenobetaine [cytoplasm] + H+ [cytoplasm] | several | - | BN1247_RS11410 | -
Transport of (R)-3-hydroxybutanoate [extraorganism-cytosol](passive) | (R)-3-hydroxybutyrate [extracellular] <-> (R)-3-hydroxybutyrate [cytoplasm] | several | - | BN1247_RS09165 | -
Biotin transport via ABC system | ATP [cytoplasm] + Biotin [extracellular] + H2O [cytoplasm] -> ADP [cytoplasm] + Biotin [cytoplasm] + H+ [cytoplasm] + phosphate [cytoplasm] | several | - | BN1247_RS11435 or BN1247_RS09735 | -
Butyrate Transport via Proton Symport, Reversible | Butyrate [extracellular] + H+ [extracellular] <-> Butyrate [cytoplasm] + H+ [cytoplasm] | several | - | BN1247_RS04920 | -
Calcium transport via proton antiport, irreversible | calcium(2+) [extracellular] + H+ [cytoplasm] -> calcium(2+) [cytoplasm] + H+ [extracellular] | several | - | - | -
Cob(1)alamin transport via ABC system | ATP [cytoplasm] + Cob(I)alamin [extracellular] + H2O [cytoplasm] -> ADP [cytoplasm] + Cob(I)alamin [cytoplasm] + H+ [cytoplasm] + phosphate [cytoplasm] | several | 3.6.3.33 | BN1247_RS15980 and unknown gene and (BN1247_RS12395 or BN1247_RS08995 or BN1247_RS15985) and unknown gene | -
Cob(II)alamin transport via ABC system | ATP [cytoplasm] + Cob(II)alamin [extracellular] + H2O [cytoplasm] -> ADP [cytoplasm] + Cob(II)alamin [cytoplasm] + H+ [cytoplasm] + phosphate [cytoplasm] | several | - | (BN1247_RS15985 or BN1247_RS08995 or BN1247_RS12395) and unknown gene and BN1247_RS15980 | -
cadmium transport out via ABC system | ATP [cytoplasm] + Cadmium [cytoplasm] + H2O [cytoplasm] -> ADP [cytoplasm] + Cadmium [extracellular] + H+ [cytoplasm] + phosphate [cytoplasm] | several | 3.6.3.3, 3.6.3.46 | BN1247_RS10255 or BN1247_RS02710 or BN1247_RS04720 or BN1247_RS10225 or BN1247_RS11665 or BN1247_RS05170 | -
cellobiose transport via PEPPyr PTS | cellobiose [extracellular] + Phosphoenolpyruvate [cytoplasm] -> 6-Phospho-beta-D-glucosyl-(1,4)-D-glucose [cytoplasm] + Pyruvate [cytoplasm] | several | - | ((BN1247_RS12545 or BN1247_RS15830) and (BN1247_RS12540 or BN1247_RS01320)) or BN1247_RS15835 or BN1247_RS12550 | -
L-cysteinylglycine transport via ABC system | ATP [cytoplasm] + L-cysteinylglycine [extracellular] + H2O [cytoplasm] -> ADP [cytoplasm] + L-cysteinylglycine [cytoplasm] + H+ [cytoplasm] + phosphate [cytoplasm] | several | - | BN1247_RS08480 or BN1247_RS16730 or BN1247_RS16840 or BN1247_RS11460 or BN1247_RS16720 or BN1247_RS08465 or BN1247_RS16725 or BN1247_RS08485 or BN1247_RS11455 or BN1247_RS16835 or BN1247_RS16850 or BN1247_RS16845 or BN1247_RS08475 or BN1247_RS08445 or BN1247_RS11450 or BN1247_RS16710 or BN1247_RS16735 | -
choline transport via ABC system | ATP [cytoplasm] + Choline [extracellular] + H2O [cytoplasm] -> ADP [cytoplasm] + Choline [cytoplasm] + H+ [cytoplasm] + phosphate [cytoplasm] | several | - | unknown gene and BN1247_RS02195 and BN1247_RS02180 and BN1247_RS02190 | -
Choline ABC transport | ATP [cytoplasm] + Choline sulfate [extracellular] + H2O [cytoplasm] -> ADP [cytoplasm] + Choline sulfate [cytoplasm] + H+ [cytoplasm] + phosphate [cytoplasm] | several | - | BN1247_RS02190 and BN1247_RS02180 and BN1247_RS02195 and unknown gene | -
citrate transport in via proton symport | Citrate [extracellular] + H+ [extracellular] -> Citrate [cytoplasm] + H+ [cytoplasm] | several | - | - | -
CO2 Transporter via Diffusion | CO2 [extracellular] <-> CO2 [cytoplasm] | several | - | - | -
cobalt transport in/out via permease (no H+) | Co2+ [cytoplasm] <-> Co2+ [extracellular] | several | - | - | -
L-carnitine transport via ABC system | ATP [cytoplasm] + L-Carnitine [extracellular] + H2O [cytoplasm] -> ADP [cytoplasm] + L-Carnitine [cytoplasm] + H+ [cytoplasm] + phosphate [cytoplasm] | several | - | BN1247_RS02180 and unknown gene and BN1247_RS02195 and BN1247_RS02190 | -
Crotono-betaine ABC transport | ATP [cytoplasm] + crotonobetaine [extracellular] + H2O [cytoplasm] -> ADP [cytoplasm] + crotonobetaine [cytoplasm] + H+ [cytoplasm] + phosphate [cytoplasm] | several | - | BN1247_RS00540 and BN1247_RS00545 and BN1247_RS00535 | -
M-diaminopimelic acid ABC transport | meso-2,6-Diaminoheptanedioate [extracellular] + ATP [cytoplasm] + H2O [cytoplasm] -> meso-2,6-Diaminoheptanedioate [cytoplasm] + ADP [cytoplasm] + H+ [cytoplasm] + phosphate [cytoplasm] | several | - | - | -
Dextrin uptake via ABC transporter | ATP [cytoplasm] + Dextrin [extracellular] + H2O [cytoplasm] -> ADP [cytoplasm] + Dextrin [cytoplasm] + H+ [cytoplasm] + phosphate [cytoplasm] | several | - | - | -
ethanol reversible transport via proton symport | Ethanol [extracellular] + H+ [extracellular] <-> Ethanol [cytoplasm] + H+ [cytoplasm] | several | - | - | -
iron (II) transport via ABC system | ATP [cytoplasm] + Fe2+ [extracellular] + H2O [cytoplasm] -> ADP [cytoplasm] + Fe2+ [cytoplasm] + H+ [cytoplasm] + phosphate [cytoplasm] | several | - | BN1247_RS10240 or BN1247_RS09220 or BN1247_RS10245 | -
iron (III) transport via ABC system | ATP [cytoplasm] + Fe3+ [extracellular] + H2O [cytoplasm] -> ADP [cytoplasm] + Fe3+ [cytoplasm] + H+ [cytoplasm] + phosphate [cytoplasm] | several | 3.6.3.30 | - | -
Ferrichrome transport via ABC module | ATP [cytoplasm] + Ferrichrome [extracellular] + H2O [cytoplasm] -> ADP [cytoplasm] + Ferrichrome [cytoplasm] + H+ [cytoplasm] + phosphate [cytoplasm] | several | - | BN1247_RS11960 and unknown genes | -
formate transport in via proton symport | Formate [extracellular] + H+ [extracellular] <-> Formate [cytoplasm] + H+ [cytoplasm] | several | - | BN1247_RS08545 | -
D-fructose transport via PEP:Pyr PTS | D-Fructose [extracellular] + Phosphoenolpyruvate [cytoplasm] -> D-Fructose 1-phosphate [cytoplasm] + Pyruvate [cytoplasm] | several | - | unknown genes and BN1247_RS10155 and unknown gene | -
fumarate reversible transport via symport | Fumarate [extracellular] + H+ [extracellular] <-> Fumarate [cytoplasm] + H+ [cytoplasm] | several | - | BN1247_RS01155 | -
Galactitol transport via PEP:Pyr PTS | galactitol [extracellular] + Phosphoenolpyruvate [cytoplasm] -> Galactitol 1-phosphate [cytoplasm] + Pyruvate [cytoplasm] | several | - | BN1247_RS10155 and BN1247_RS11640 and unknown gene and BN1247_RS11645 and unknown gene | -
D-galactose transport via ABC system | ATP [cytoplasm] + D-Galactose [extracellular] + H2O [cytoplasm] -> ADP [cytoplasm] + D-Galactose [cytoplasm] + H+ [cytoplasm] + phosphate [cytoplasm] | several | 3.6.3.17 | - | -
D-glucosamine transport via PEP:Pyr PTS | D-Glucosamine [extracellular] + Phosphoenolpyruvate [cytoplasm] -> D-Glucosamine 6-phosphate [cytoplasm] + Pyruvate [cytoplasm] | several | - | BN1247_RS10155 and unknown gene | -
gbbtn[c] ABC transport | ATP [cytoplasm] + gamma-butyrobetaine [extracellular] + H2O [cytoplasm] -> ADP [cytoplasm] + gamma-butyrobetaine [cytoplasm] + H+ [cytoplasm] + phosphate [cytoplasm] | several | - | BN1247_RS00535 and BN1247_RS00540 and BN1247_RS00545 | -
Glycoaldehydye reversible transport | glycolaldehyde [extracellular] <-> glycolaldehyde [cytoplasm] | several | - | - | -
D-glucose transport via ABC system | ATP [cytoplasm] + D-glucose [extracellular] + H2O [cytoplasm] -> ADP [cytoplasm] + D-glucose [cytoplasm] + H+ [cytoplasm] + phosphate [cytoplasm] | several | 3.6.3.17 | ((BN1247_RS14055 or BN1247_RS00330) and (BN1247_RS14060 or BN1247_RS00340) and (BN1247_RS00335 or BN1247_RS14065)) or BN1247_RS15975 | -
D-glucose transport via PEP:Pyr PTS | D-glucose [extracellular] + Phosphoenolpyruvate [cytoplasm] -> D-Glucose 6-phosphate [cytoplasm] + Pyruvate [cytoplasm] | several | - | unknown genes and BN1247_RS10155 and unknown gene) or (BN1247_RS16530 and BN1247_RS16530) | -
L-glutamate transport via proton symport, reversible | L-glutamate [extracellular] + H+ [extracellular] <-> L-glutamate [cytoplasm] + H+ [cytoplasm] | several | - | BN1247_RS04640 or BN1247_RS00520 | -
Glycyl-L-asparagine transport via ABC system | ATP [cytoplasm] + Glycyl-L-asparagine [extracellular] + H2O [cytoplasm] -> ADP [cytoplasm] + Glycyl-L-asparagine [cytoplasm] + H+ [cytoplasm] + phosphate [cytoplasm] | several | - | BN1247_RS08480 or BN1247_RS16730 or BN1247_RS16840 or BN1247_RS16720 or BN1247_RS08465 or BN1247_RS11460 or BN1247_RS16725 or BN1247_RS11455 or BN1247_RS08485 or BN1247_RS16835 or BN1247_RS16850 or BN1247_RS16845 or BN1247_RS11450 or BN1247_RS08445 or BN1247_RS08475 or BN1247_RS16710 or BN1247_RS16735 | -
Glycyl-L-aspartate transport via ABC system | ATP [cytoplasm] + Glycyl-L-aspartate [extracellular] + H2O [cytoplasm] -> ADP [cytoplasm] + Glycyl-L-aspartate [cytoplasm] + H+ [cytoplasm] + phosphate [cytoplasm] | several | - | BN1247_RS08480 or BN1247_RS16840 or BN1247_RS16730 or BN1247_RS16720 or BN1247_RS08465 or BN1247_RS11460 or BN1247_RS16835 or BN1247_RS16725 or BN1247_RS08485 or BN1247_RS11455 or BN1247_RS16845 or BN1247_RS16850 or BN1247_RS16735 or BN1247_RS16710 or BN1247_RS11450 or BN1247_RS08445 or BN1247_RS08475 | -
Glycine betaine transport via ABC system | ATP [cytoplasm] + glycine betaine [extracellular] + H2O [cytoplasm] -> ADP [cytoplasm] + glycine betaine [cytoplasm] + H+ [cytoplasm] + phosphate [cytoplasm] | several | - | (BN1247_RS00535 and BN1247_RS00540 and BN1247_RS00545) or BN1247_RS02185 or BN1247_RS13045 or BN1247_RS00535 | -
Glycine betaine transport via proton symport, reversible | glycine betaine [extracellular] + H+ [extracellular] <-> glycine betaine [cytoplasm] + H+ [cytoplasm] | several | - | BN1247_RS11410 | -
sn-Glycerol 3-phosphate transport via ABC system | ATP [cytoplasm] + Glycerol 3-phosphate [extracellular] + H2O [cytoplasm] -> ADP [cytoplasm] + Glycerol 3-phosphate [cytoplasm] + H+ [cytoplasm] + phosphate [cytoplasm] | several | 3.6.3.20 | BN1247_RS06190 or BN1247_RS13325 or BN1247_RS14180 or BN1247_RS00170 or BN1247_RS14185 or BN1247_RS13315 or BN1247_RS14190 | -
Gly-Cys ABC transporter | ATP [cytoplasm] + Gly-Cys [extracellular] + H2O [cytoplasm] -> ADP [cytoplasm] + Gly-Cys [cytoplasm] + H+ [cytoplasm] + phosphate [cytoplasm] | several | - | BN1247_RS08480 or BN1247_RS16840 or BN1247_RS16730 or BN1247_RS11460 or BN1247_RS16720 or BN1247_RS08465 or BN1247_RS16835 or BN1247_RS16725 or BN1247_RS11455 or BN1247_RS08485 or BN1247_RS16850 or BN1247_RS16845 or BN1247_RS08475 or BN1247_RS08445 or BN1247_RS11450 or BN1247_RS16710 or BN1247_RS16735 | -
Glycerol Transport via Channel | Glycerol [cytoplasm] <-> Glycerol [extracellular] | several | - | BN1247_RS07465 | -
Glycyl-L-glutamine transport via ABC system | ATP [cytoplasm] + Glycyl-L-glutamine [extracellular] + H2O [cytoplasm] -> ADP [cytoplasm] + Glycyl-L-glutamine [cytoplasm] + H+ [cytoplasm] + phosphate [cytoplasm] | several | - | BN1247_RS08480 or BN1247_RS16730 or BN1247_RS16840 or BN1247_RS11460 or BN1247_RS08465 or BN1247_RS16720 or BN1247_RS11455 or BN1247_RS08485 or BN1247_RS16725 or BN1247_RS16835 or BN1247_RS16850 or BN1247_RS16845 or BN1247_RS08445 or BN1247_RS08475 or BN1247_RS11450 or BN1247_RS16735 or BN1247_RS16710 | -
Glycyl-L-glutamate transport via ABC system | ATP [cytoplasm] + Glycyl-L-glutamate [extracellular] + H2O [cytoplasm] -> ADP [cytoplasm] + Glycyl-L-glutamate [cytoplasm] + H+ [cytoplasm] + phosphate [cytoplasm] | several | - | BN1247_RS08480 or BN1247_RS16730 or BN1247_RS16840 or BN1247_RS11460 or BN1247_RS08465 or BN1247_RS16720 or BN1247_RS16835 or BN1247_RS16725 or BN1247_RS11455 or BN1247_RS08485 or BN1247_RS16850 or BN1247_RS16845 or BN1247_RS16710 or BN1247_RS16735 or BN1247_RS11450 or BN1247_RS08445 or BN1247_RS08475 | -
Transport of Glycylleucine by the Apical Pept1 Amino Acid Transporters | Glycylleucine [extracellular] + H+ [extracellular] -> Glycylleucine [cytoplasm] + H+ [cytoplasm] | several | - | BN1247_RS08480 or BN1247_RS16730 or BN1247_RS16840 or BN1247_RS11460 or BN1247_RS08465 or BN1247_RS16720 or BN1247_RS08485 or BN1247_RS11455 or BN1247_RS16725 or BN1247_RS16835 or BN1247_RS16850 or BN1247_RS16845 or BN1247_RS08445 or BN1247_RS08475 or BN1247_RS11450 or BN1247_RS16710 or BN1247_RS16735 | -
Glycyl-L-methionine transport via ABC system | ATP [cytoplasm] + Glycyl-L-methionine [extracellular] + H2O [cytoplasm] -> ADP [cytoplasm] + Glycyl-L-methionine [cytoplasm] + H+ [cytoplasm] + phosphate [cytoplasm] | several | - | BN1247_RS08480 or BN1247_RS16730 or BN1247_RS16840 or BN1247_RS11460 or BN1247_RS16720 or BN1247_RS08465 or BN1247_RS16725 or BN1247_RS11455 or BN1247_RS08485 or BN1247_RS16835 or BN1247_RS16850 or BN1247_RS16845 or BN1247_RS08445 or BN1247_RS08475 or BN1247_RS11450 or BN1247_RS16710 or BN1247_RS16735 | -
Glycyl-L-phenylalanine transport via ABC system | ATP [cytoplasm] + Glycylphenylalanine [extracellular] + H2O [cytoplasm] -> ADP [cytoplasm] + Glycylphenylalanine [cytoplasm] + H+ [cytoplasm] + phosphate [cytoplasm] | several | - | BN1247_RS16840 or BN1247_RS16730 or BN1247_RS08480 or BN1247_RS16720 or BN1247_RS08465 or BN1247_RS11460 or BN1247_RS16725 or BN1247_RS08485 or BN1247_RS11455 or BN1247_RS16835 or BN1247_RS16845 or BN1247_RS16850 or BN1247_RS16710 or BN1247_RS16735 or BN1247_RS11450 or BN1247_RS08445 or BN1247_RS08475 | -
Glycyl-L-proline transport via ABC system | ATP [cytoplasm] + Glycylproline [extracellular] + H2O [cytoplasm] -> ADP [cytoplasm] + Glycylproline [cytoplasm] + H+ [cytoplasm] + phosphate [cytoplasm] | several | - | BN1247_RS08480 or BN1247_RS16840 or BN1247_RS16730 or BN1247_RS08465 or BN1247_RS16720 or BN1247_RS11460 or BN1247_RS16835 or BN1247_RS16725 or BN1247_RS08485 or BN1247_RS11455 or BN1247_RS16850 or BN1247_RS16845 or BN1247_RS08445 or BN1247_RS08475 or BN1247_RS11450 or BN1247_RS16735 or BN1247_RS16710 | -
Glycyl-L-tyrosine transport via ABC system | ATP [cytoplasm] + Glycyl-L-tyrosine [extracellular] + H2O [cytoplasm] -> ADP [cytoplasm] + Glycyl-L-tyrosine [cytoplasm] + H+ [cytoplasm] + phosphate [cytoplasm] | several | - | BN1247_RS16730 or BN1247_RS16840 or BN1247_RS08480 or BN1247_RS16720 or BN1247_RS08465 or BN1247_RS11460 or BN1247_RS16835 or BN1247_RS11455 or BN1247_RS08485 or BN1247_RS16725 or BN1247_RS16850 or BN1247_RS16845 or BN1247_RS08475 or BN1247_RS08445 or BN1247_RS11450 or BN1247_RS16735 or BN1247_RS16710 | -
H2O Transport via Diffusion | H2O [extracellular] <-> H2O [cytoplasm] | several | - | - | -
Heme transport via ABC system | ATP [cytoplasm] + H2O [cytoplasm] + Protoheme [extracellular] -> ADP [cytoplasm] + H+ [cytoplasm] + Protoheme [cytoplasm] + phosphate [cytoplasm] | several | 3.6.3.41 | - | -
Mercury (Hg+2) ABC transporter | ATP [cytoplasm] + H2O [cytoplasm] + Hg2+ [cytoplasm] -> ADP [cytoplasm] + H+ [cytoplasm] + Hg2+ [extracellular] + phosphate [cytoplasm] | several | - | BN1247_RS02710 or BN1247_RS04720 or BN1247_RS10255 or BN1247_RS05170 or BN1247_RS11665 or BN1247_RS10225 | -
L-histidine reversible transport via proton symport | H+ [extracellular] + L-histidine [extracellular] <-> H+ [cytoplasm] + L-histidine [cytoplasm] | several | - | - | -
Hypoxanthine Transport | Hypoxanthine [extracellular] <-> Hypoxanthine [cytoplasm] | several | - | BN1247_RS15360 or BN1247_RS13550 | -
L-isoleucine transport via ABC system | ATP [cytoplasm] + H2O [cytoplasm] + L-isoleucine [extracellular] -> ADP [cytoplasm] + H+ [cytoplasm] + L-isoleucine [cytoplasm] + phosphate [cytoplasm] | several | - | BN1247_RS03270 | -
L-isoleucine reversible transport via proton symport | H+ [extracellular] + L-isoleucine [extracellular] <-> H+ [cytoplasm] + L-isoleucine [cytoplasm] | several | - | BN1247_RS10700 or BN1247_RS04790 | -
Indole transport via proton symport, reversible | H+ [extracellular] + Indole [extracellular] <-> H+ [cytoplasm] + Indole [cytoplasm] | several | - | - | -
lactose transport via ABC system (import) | ATP [cytoplasm] + H2O [cytoplasm] + Lactose [extracellular] -> ADP [cytoplasm] + H+ [cytoplasm] + Lactose [cytoplasm] + phosphate [cytoplasm] | several | - | - | -
L-leucine transport via ABC system | ATP [cytoplasm] + H2O [cytoplasm] + L-leucine [extracellular] -> ADP [cytoplasm] + H+ [cytoplasm] + L-leucine [cytoplasm] + phosphate [cytoplasm] | several | - | BN1247_RS03270 | -
L-leucine reversible transport via proton symport | H+ [extracellular] + L-leucine [extracellular] <-> H+ [cytoplasm] + L-leucine [cytoplasm] | several | - | BN1247_RS10700 or BN1247_RS04790 | -
L-Lactate Reversible Transport via Proton Symport | H+ [extracellular] + L-lactate [extracellular] <-> H+ [cytoplasm] + L-lactate [cytoplasm] | several | - | BN1247_RS16180 | -
maltohexaose transport via ABC system | ATP [cytoplasm] + H2O [cytoplasm] + Maltohexaose [extracellular] -> ADP [cytoplasm] + H+ [cytoplasm] + Maltohexaose [cytoplasm] + phosphate [cytoplasm] | several | - | BN1247_RS13150 | -
Maltotriose transport via ABC system | ATP [cytoplasm] + H2O [cytoplasm] + maltotriose [extracellular] -> ADP [cytoplasm] + H+ [cytoplasm] + maltotriose [cytoplasm] + phosphate [cytoplasm] | several | 3.6.3 | unknown genes and BN1247_RS13150 and unknown gene | -
maltose transport via ABC system | ATP [cytoplasm] + H2O [cytoplasm] + Maltose [extracellular] -> ADP [cytoplasm] + H+ [cytoplasm] + Maltose [cytoplasm] + phosphate [cytoplasm] | several | 3.6.3.19 | ((BN1247_RS00335 or BN1247_RS14065) and (BN1247_RS00330 or BN1247_RS14055) and (BN1247_RS14060 or BN1247_RS00340)) or BN1247_RS15975 or (unknown gene and BN1247_RS13150 and unknown gene) | -
maltose transport via PEP:Pyr PTS | Maltose [extracellular] + Phosphoenolpyruvate [cytoplasm] -> Maltose 6-phosphate [cytoplasm] + Pyruvate [cytoplasm] | several | - | unknown gene and BN1247_RS16530 and BN1247_RS16530 and BN1247_RS10155 | -
mannose transport via ABC transporter | ATP [cytoplasm] + H2O [cytoplasm] + D-Mannose [extracellular] -> ADP [cytoplasm] + H+ [cytoplasm] + D-Mannose [cytoplasm] + phosphate [cytoplasm] | several | - | - | -
D-mannose transport via PEP:Pyr PTS | D-Mannose [extracellular] + Phosphoenolpyruvate [cytoplasm] -> D-Mannose 6-phosphate [cytoplasm] + Pyruvate [cytoplasm] | several | - | BN1247_RS15230 or (BN1247_RS10155 and BN1247_RS15225 and BN1247_RS15220 and unknown genes | -
L-methionyl-L-alanine transport via ABC system | ATP [cytoplasm] + H2O [cytoplasm] + L-methionyl-L-alanine [extracellular] -> ADP [cytoplasm] + H+ [cytoplasm] + L-methionyl-L-alanine [cytoplasm] + phosphate [cytoplasm] | several | - | BN1247_RS08480 or BN1247_RS16730 or BN1247_RS16840 or BN1247_RS11460 or BN1247_RS16720 or BN1247_RS08465 or BN1247_RS16725 or BN1247_RS11455 or BN1247_RS08485 or BN1247_RS16835 or BN1247_RS16845 or BN1247_RS16850 or BN1247_RS08445 or BN1247_RS08475 or BN1247_RS11450 or BN1247_RS16710 or BN1247_RS16735 | -
D-methionine transport via ABC system | ATP [cytoplasm] + H2O [cytoplasm] + D-Methionine [extracellular] -> ADP [cytoplasm] + H+ [cytoplasm] + D-Methionine [cytoplasm] + phosphate [cytoplasm] | several | - | BN1247_RS16430 and unknown gene and BN1247_RS16435 | -
L-methionine S-oxide transport via ABC system | ATP [cytoplasm] + H2O [cytoplasm] + L-Methionine Sulfoxide [extracellular] -> ADP [cytoplasm] + H+ [cytoplasm] + L-Methionine Sulfoxide [cytoplasm] + phosphate [cytoplasm] | several | - | unknown gene and BN1247_RS16430 and BN1247_RS16435 | -
L-methionine R-oxide transport via ABC system | ATP [cytoplasm] + H2O [cytoplasm] + L-methionine-R-sulfoxide [extracellular] -> ADP [cytoplasm] + H+ [cytoplasm] + L-methionine-R-sulfoxide [cytoplasm] + phosphate [cytoplasm] | several | - | unknown gene and BN1247_RS16430 and BN1247_RS16435 | -
L-methionine transport via ABC system | ATP [cytoplasm] + H2O [cytoplasm] + L-methionine [extracellular] -> ADP [cytoplasm] + H+ [cytoplasm] + L-methionine [cytoplasm] + phosphate [cytoplasm] | several | - | BN1247_RS16430 and unknown gene and BN1247_RS16435 | -
magnesium transport via ABC system | ATP [cytoplasm] + H2O [cytoplasm] + magnesium [extracellular] -> ADP [cytoplasm] + H+ [cytoplasm] + magnesium [cytoplasm] + phosphate [cytoplasm] | several | 3.6.3.2 | - | -
mannitol transport via PEP:Pyr PTS | D-Mannitol [extracellular] + Phosphoenolpyruvate [cytoplasm] -> D-Mannitol 1-phosphate [cytoplasm] + Pyruvate [cytoplasm] | several | - | BN1247_RS13610 and BN1247_RS10155 and unknown gene and BN1247_RS10810 and BN1247_RS13610 | -
manganese transport via ABC system | ATP [cytoplasm] + H2O [cytoplasm] + Mn2+ [extracellular] -> ADP [cytoplasm] + H+ [cytoplasm] + Mn2+ [cytoplasm] + phosphate [cytoplasm] | several | 3.6.3.35 | BN1247_RS04425 and BN1247_RS04415 and unknown gene and BN1247_RS04420 | -
sodium transport out via ABC system | ATP [cytoplasm] + H2O [cytoplasm] + Sodium [cytoplasm] -> ADP [cytoplasm] + H+ [cytoplasm] + Sodium [extracellular] + phosphate [cytoplasm] | several | 3.6.3.15, 3.6.3.7 | BN1247_RS07225 | -
Sodium Proton Antiporter (H:Na Is 1:1) | H+ [extracellular] + Sodium [cytoplasm] <-> H+ [cytoplasm] + Sodium [extracellular] | several | - | BN1247_RS05130 or BN1247_RS00990 or BN1247_RS03050 or ((BN1247_RS00990 or BN1247_RS03050 or BN1247_RS05130) and unknown gene) | -
Transport of Ammonium ion | Ammonium [extracellular] <-> Ammonium [cytoplasm] | several | 3.2.1.18 | - | -
nitrite transport in via proton symport, reversible | H+ [extracellular] + Nitrite [extracellular] <-> H+ [cytoplasm] + Nitrite [cytoplasm] | several | - | BN1247_RS09085 | -
nitrate transport in via proton symport | H+ [extracellular] + Nitrate [extracellular] -> H+ [cytoplasm] + Nitrate [cytoplasm] | several | - | BN1247_RS09085 | -
O2 transport in via diffusion | O2 [extracellular] -> O2 [cytoplasm] | several | - | - | -
Oxalate secretion by diffusion | oxalate(2-) [cytoplasm] -> oxalate(2-) [extracellular] | several | - | - | -
Lead (Pb+2) ABC transporter | ATP [cytoplasm] + H2O [cytoplasm] + Lead [cytoplasm] -> ADP [cytoplasm] + H+ [cytoplasm] + Lead [extracellular] + phosphate [cytoplasm] | several | - | BN1247_RS02710 or BN1247_RS04720 or BN1247_RS10255 or BN1247_RS05170 or BN1247_RS11665 or BN1247_RS10225 | -
phosphate transport via ABC system | ATP [cytoplasm] + H2O [cytoplasm] + phosphate [extracellular] -> ADP [cytoplasm] + H+ [cytoplasm] + 2 phosphate [cytoplasm] | several | 3.6.3.27 | BN1247_RS00670 and BN1247_RS00675 and (BN1247_RS00685 or BN1247_RS00680) and BN1247_RS00665 | -
PIt6b irreversible | H+ [extracellular] + phosphate [extracellular] -> H+ [cytoplasm] + phosphate [cytoplasm] | several | - | BN1247_RS16375 | -
PIt7ir | 3 Sodium [extracellular] + phosphate [extracellular] -> 3 Sodium [cytoplasm] + phosphate [cytoplasm] | several | - | BN1247_RS01800 or BN1247_RS08710 | -
Pantothenate sodium symporter | Sodium [extracellular] + (R)-Pantothenate [extracellular] -> Sodium [cytoplasm] + (R)-Pantothenate [cytoplasm] | several | - | BN1247_RS08725 | -
Diphosphate export via proton symport | H+ [cytoplasm] + Diphosphate [cytoplasm] -> H+ [extracellular] + Diphosphate [extracellular] | several | - | BN1247_RS16375 | -
L-proline transport via ABC system | ATP [cytoplasm] + H2O [cytoplasm] + L-proline [extracellular] -> ADP [cytoplasm] + H+ [cytoplasm] + phosphate [cytoplasm] + L-proline [cytoplasm] | several | - | BN1247_RS13045 or BN1247_RS02185 | -
proline transporter | Sodium [extracellular] + L-proline [extracellular] <-> Sodium [cytoplasm] + L-proline [cytoplasm] | several | - | BN1247_RS00510 | -
Putrescine-ABC transport | ATP [cytoplasm] + H2O [cytoplasm] + Putrescine [extracellular] -> ADP [cytoplasm] + H+ [cytoplasm] + phosphate [cytoplasm] + Putrescine [cytoplasm] | several | 3.6.3.31 | unknown gene and (BN1247_RS01190 or BN1247_RS00220 or BN1247_RS13305 or BN1247_RS03465) and BN1247_RS03470 and unknown gene and BN1247_RS03475 and unknown genes | -
riboflavin transport in via proton symport reversible | H+ [extracellular] + Riboflavin [extracellular] <-> H+ [cytoplasm] + Riboflavin [cytoplasm] | several | - | BN1247_RS11755 | -
D-ribose transport via ABC system | ATP [cytoplasm] + H2O [cytoplasm] + D-ribose [extracellular] -> ADP [cytoplasm] + H+ [cytoplasm] + phosphate [cytoplasm] + D-ribose [cytoplasm] | several | 3.6.3.17 | - | -
salicin transport via PEP:Pyr PTS | Phosphoenolpyruvate [cytoplasm] + Salicin [extracellular] -> Pyruvate [cytoplasm] + Salicin 6-phosphate [cytoplasm] | several | - | unknown gene and BN1247_RS10420 and BN1247_RS10420 and BN1247_RS10420 and BN1247_RS10155 | -
D sorbitol transport via PEPPyr PTS | Phosphoenolpyruvate [cytoplasm] + D-glucitol [extracellular] -> Pyruvate [cytoplasm] + D-Sorbitol 6-phosphate [cytoplasm] | several | - | BN1247_RS10155 and unknown genes | -
L-serine reversible transport via proton symport | H+ [extracellular] + L-serine [extracellular] <-> H+ [cytoplasm] + L-serine [cytoplasm] | several | - | - | -
sulfate transport in via proton symport | H+ [extracellular] + sulfate [extracellular] <-> H+ [cytoplasm] + sulfate [cytoplasm] | several | - | BN1247_RS00890 or BN1247_RS00470 | -
spermidine transport via ABC system | ATP [cytoplasm] + H2O [cytoplasm] + Spermidine [extracellular] -> ADP [cytoplasm] + H+ [cytoplasm] + phosphate [cytoplasm] + Spermidine [cytoplasm] | several | 3.6.3.31 | BN1247_RS03470 and (BN1247_RS13305 or BN1247_RS03465 or BN1247_RS00220 or BN1247_RS01190) and unknown gene and BN1247_RS03475 and unknown genes | -
succinate transport via proton symport | H+ [extracellular] + Succinate [extracellular] <-> H+ [cytoplasm] + Succinate [cytoplasm] | several | - | - | -
sucrose transport via PEP:Pyr PTS | Phosphoenolpyruvate [cytoplasm] + Sucrose [extracellular] -> Pyruvate [cytoplasm] + Sucrose 6-phosphate [cytoplasm] | several | 2.7.1.69 | unknown gene and BN1247_RS10155 and unknown genes | -
D-Tagatose transport via ABC system | ATP [cytoplasm] + H2O [cytoplasm] + D-tagatose [extracellular] -> ADP [cytoplasm] + H+ [cytoplasm] + phosphate [cytoplasm] + D-tagatose [cytoplasm] | several | - | - | -
thiamine transport via ABC system | ATP [cytoplasm] + H2O [cytoplasm] + Thiamin [extracellular] -> ADP [cytoplasm] + H+ [cytoplasm] + phosphate [cytoplasm] + Thiamin [cytoplasm] | several | - | BN1247_RS11775 and unknown gene and BN1247_RS11780 | -
trehalose transport via PEP:Pyr PTS | Phosphoenolpyruvate [cytoplasm] + Trehalose [extracellular] -> Pyruvate [cytoplasm] + alpha,alpha-Trehalose 6-phosphate [cytoplasm] | several | 2.7.1.69 | BN1247_RS11170 and BN1247_RS10155 and BN1247_RS11170 and unknown gene | -
uracil transport in via proton symport reversible | H+ [extracellular] + uracil [extracellular] <-> H+ [cytoplasm] + uracil [cytoplasm] | several | - | BN1247_RS08305 | -
L-valine transport via ABC system | ATP [cytoplasm] + H2O [cytoplasm] + L-valine [extracellular] -> ADP [cytoplasm] + H+ [cytoplasm] + phosphate [cytoplasm] + L-valine [cytoplasm] | several | - | BN1247_RS03270 | -
L-valine reversible transport via proton symport | H+ [extracellular] + L-valine [extracellular] <-> H+ [cytoplasm] + L-valine [cytoplasm] | several | - | BN1247_RS04790 or BN1247_RS10700 | -
D-xylose transport via ABC system | ATP [cytoplasm] + H2O [cytoplasm] + aldehydo-D-xylose [extracellular] -> ADP [cytoplasm] + H+ [cytoplasm] + phosphate [cytoplasm] + aldehydo-D-xylose [cytoplasm] | several | - | - | -
zinc transport via ABC system | ATP [cytoplasm] + H2O [cytoplasm] + Zinc [extracellular] -> ADP [cytoplasm] + H+ [cytoplasm] + phosphate [cytoplasm] + Zinc [cytoplasm] | several | 3.6.3.5 | BN1247_RS04770 and BN1247_RS04765 and BN1247_RS04775 | -
Major Facilitator (Mfs) Tcdb:2.A.18.6.3 | L-glutamate [extracellular] + Sodium [extracellular] -> L-glutamate [cytoplasm] + Sodium [cytoplasm] | several | - | BN1247_RS00520 or BN1247_RS04640 or BN1247_RS09620 | -
Y+Lat2 Utilized Transport | L-arginine [extracellular] + Ornithine [cytoplasm] <-> L-arginine [cytoplasm] + Ornithine [extracellular] | several | - | BN1247_RS01670 or BN1247_RS09140 | -
Major Facilitator(MFS) TCDB:2.A.1.14.6 | Chloride [extracellular] <-> Chloride [cytoplasm] | several | - | - | -
Copper transport via ABC system | ATP [cytoplasm] + Cu2+ [extracellular] + H2O [cytoplasm] -> ADP [cytoplasm] + Cu2+ [cytoplasm] + H+ [cytoplasm] + phosphate [cytoplasm] | several | 3.6.3.4 | BN1247_RS10255 or BN1247_RS02710 or BN1247_RS04720 or BN1247_RS10225 or BN1247_RS11665 or BN1247_RS05170 | -
Copper export via ATPase | ATP [cytoplasm] + Cu2+ [cytoplasm] + H2O [cytoplasm] -> ADP [cytoplasm] + Cu2+ [extracellular] + H+ [cytoplasm] + phosphate [cytoplasm] | several | 3.6.3, 3.6.3.4 | BN1247_RS10225 or BN1247_RS05170 or BN1247_RS11665 or BN1247_RS10255 or BN1247_RS04720 or BN1247_RS02710 | -
potassium transport via uniport reversible (facilitated diffusion) | potassium [extracellular] <-> potassium [cytoplasm] | several | - | - | -
potassium proton antiporter irreversible | H+ [extracellular] + potassium [cytoplasm] -> H+ [cytoplasm] + potassium [extracellular] | several | - | BN1247_RS11715 or BN1247_RS01920 | -

Genes: BN1247_RS04920, BN1247_RS09570, BN1247_RS10155, BN1247_RS12395, BN1247_RS08995, BN1247_RS15985, BN1247_RS15980, BN1247_RS03920, BN1247_RS08480, BN1247_RS16730, BN1247_RS16840, BN1247_RS08465, BN1247_RS16720, BN1247_RS11460, BN1247_RS11455, BN1247_RS08485, BN1247_RS16725, BN1247_RS16835, BN1247_RS16850, BN1247_RS16845, BN1247_RS11450, BN1247_RS08445, BN1247_RS08475, BN1247_RS16735, BN1247_RS16710, BN1247_RS04345, BN1247_RS10420, BN1247_RS14055, BN1247_RS00330, BN1247_RS00340, BN1247_RS14060, BN1247_RS14065, BN1247_RS00335, BN1247_RS15975, BN1247_RS00535, BN1247_RS00540, BN1247_RS00545, BN1247_RS11410, BN1247_RS09165, BN1247_RS11435, BN1247_RS09735, BN1247_RS10255, BN1247_RS02710, BN1247_RS04720, BN1247_RS10225, BN1247_RS11665, BN1247_RS05170, BN1247_RS12545, BN1247_RS15830, BN1247_RS12540, BN1247_RS01320, BN1247_RS15835, BN1247_RS12550, BN1247_RS02195, BN1247_RS02180, BN1247_RS02190, BN1247_RS10240, BN1247_RS09220, BN1247_RS10245, BN1247_RS11960, BN1247_RS08545, BN1247_RS01155, BN1247_RS11640, BN1247_RS11645, BN1247_RS16530, BN1247_RS04640, BN1247_RS00520, BN1247_RS02185, BN1247_RS13045, BN1247_RS06190, BN1247_RS13325, BN1247_RS14180, BN1247_RS00170, BN1247_RS14185, BN1247_RS13315, BN1247_RS14190, BN1247_RS07465, BN1247_RS15360, BN1247_RS13550, BN1247_RS03270, BN1247_RS10700, BN1247_RS04790, BN1247_RS11715, BN1247_RS01920, BN1247_RS16180, BN1247_RS13150, BN1247_RS15230, BN1247_RS15225, BN1247_RS15220, BN1247_RS16430, BN1247_RS16435, BN1247_RS13610, BN1247_RS10810, BN1247_RS04425, BN1247_RS04415, BN1247_RS04420, BN1247_RS07225, BN1247_RS05130, BN1247_RS00990, BN1247_RS03050, BN1247_RS09085, BN1247_RS00670, BN1247_RS00675, BN1247_RS00685, BN1247_RS00680, BN1247_RS00665, BN1247_RS16375, BN1247_RS01800, BN1247_RS08710, BN1247_RS08725, BN1247_RS00510, BN1247_RS01190, BN1247_RS00220, BN1247_RS13305, BN1247_RS03465, BN1247_RS03470, BN1247_RS03475, BN1247_RS11755, BN1247_RS00890, BN1247_RS00470, BN1247_RS11775, BN1247_RS11780, BN1247_RS11170, BN1247_RS08305, BN1247_RS04770, BN1247_RS04765, BN1247_RS04775, BN1247_RS09620, BN1247_RS01670, BN1247_RS09140

Subsystem: Transport, extracellular